A KEGG organism pathway
Organism: Syngnathus scovelli (Gulf pipefish) (Eukaryotes > Animals > Fishes > other Teleostei) (part 1 of 2)
Derived from the reference map by orthology, which does not show that the pathway is active here.

[Genes]
- 125966070: small subunit 18S ribosomal RNA [K01979]
- 125966073: small subunit 18S ribosomal RNA [K01979]
- 125966076: small subunit 18S ribosomal RNA [K01979]
- 125966079: small subunit 18S ribosomal RNA [K01979]
- 125966083: small subunit 18S ribosomal RNA [K01979]
- 125966084: small subunit 18S ribosomal RNA [K01979]
- 125966087: small subunit 18S ribosomal RNA [K01979]
- 125966093: small subunit 18S ribosomal RNA [K01979]
- 125966096: small subunit 18S ribosomal RNA [K01979]
- 125966105: small subunit 18S ribosomal RNA [K01979]
- 125966110: small subunit 18S ribosomal RNA [K01979]
- 125966114: small subunit 18S ribosomal RNA [K01979]
- 125966117: small subunit 18S ribosomal RNA [K01979]
- 125966120: small subunit 18S ribosomal RNA [K01979]
- 125966123: small subunit 18S ribosomal RNA [K01979]
- 125966126: small subunit 18S ribosomal RNA [K01979]
- 125966129: small subunit 18S ribosomal RNA [K01979]
- 125966133: small subunit 18S ribosomal RNA [K01979]
- 125966136: small subunit 18S ribosomal RNA [K01979]
- 125966227: small subunit 18S ribosomal RNA [K01979]
- 125966232: small subunit 18S ribosomal RNA [K01979]
- 125966235: small subunit 18S ribosomal RNA [K01979]
- 125966240: small subunit 18S ribosomal RNA [K01979]
- 125966245: small subunit 18S ribosomal RNA [K01979]
- 125966249: small subunit 18S ribosomal RNA [K01979]
- 125966253: small subunit 18S ribosomal RNA [K01979]
- 125966254: small subunit 18S ribosomal RNA [K01979]
- 125966270: small subunit 18S ribosomal RNA [K01979]
- 125966292: small subunit 18S ribosomal RNA [K01979]
- 125966294: small subunit 18S ribosomal RNA [K01979]
- 125966295: small subunit 18S ribosomal RNA [K01979]
- 125966296: small subunit 18S ribosomal RNA [K01979]
- 125966297: small subunit 18S ribosomal RNA [K01979]
- 125966298: small subunit 18S ribosomal RNA [K01979]
- 125966299: small subunit 18S ribosomal RNA [K01979]
- 125966300: small subunit 18S ribosomal RNA [K01979]
- 125966301: small subunit 18S ribosomal RNA [K01979]
- 125966302: small subunit 18S ribosomal RNA [K01979]
- 125966303: small subunit 18S ribosomal RNA [K01979]
- 125966305: small subunit 18S ribosomal RNA [K01979]
- 125966306: small subunit 18S ribosomal RNA [K01979]
- 125966324: small subunit 18S ribosomal RNA [K01979]
- 125966327: small subunit 18S ribosomal RNA [K01979]
- 125966330: small subunit 18S ribosomal RNA [K01979]
- 125966333: small subunit 18S ribosomal RNA [K01979]
- 125966342: small subunit 18S ribosomal RNA [K01979]
- 125966345: small subunit 18S ribosomal RNA [K01979]
- 125966348: small subunit 18S ribosomal RNA [K01979]
- 125966388: small subunit 18S ribosomal RNA [K01979]
- 125966389: small subunit 18S ribosomal RNA [K01979]
- 125966390: small subunit 18S ribosomal RNA [K01979]
- 125966391: small subunit 18S ribosomal RNA [K01979]
- 125966392: small subunit 18S ribosomal RNA [K01979]
- 125966394: small subunit 18S ribosomal RNA [K01979]
- 125966395: small subunit 18S ribosomal RNA [K01979]
- 125966397: small subunit 18S ribosomal RNA [K01979]
- 125966398: small subunit 18S ribosomal RNA [K01979]
- 125966399: small subunit 18S ribosomal RNA [K01979]
- 125966400: small subunit 18S ribosomal RNA [K01979]
- 125966401: small subunit 18S ribosomal RNA [K01979]
- 125966402: small subunit 18S ribosomal RNA [K01979]
- 125966403: small subunit 18S ribosomal RNA [K01979]
- 125966404: small subunit 18S ribosomal RNA [K01979]
- 125966406: small subunit 18S ribosomal RNA [K01979]
- 125966407: small subunit 18S ribosomal RNA [K01979]
- 125966408: small subunit 18S ribosomal RNA [K01979]
- 125966409: small subunit 18S ribosomal RNA [K01979]
- 125966424: small subunit 18S ribosomal RNA [K01979]
- 125966426: small subunit 18S ribosomal RNA [K01979]
- 125966431: small subunit 18S ribosomal RNA [K01979]
- 125966435: small subunit 18S ribosomal RNA [K01979]
- 125966438: small subunit 18S ribosomal RNA [K01979]
- 125966441: small subunit 18S ribosomal RNA [K01979]
- 125966445: small subunit 18S ribosomal RNA [K01979]
- 125966446: small subunit 18S ribosomal RNA [K01979]
- 125966449: small subunit 18S ribosomal RNA [K01979]
- 125966452: small subunit 18S ribosomal RNA [K01979]
- 125966456: small subunit 18S ribosomal RNA [K01979]
- 125966460: small subunit 18S ribosomal RNA [K01979]
- 125966464: small subunit 18S ribosomal RNA [K01979]
- 125966465: small subunit 18S ribosomal RNA [K01979]
- 125966468: small subunit 18S ribosomal RNA [K01979]
- 125966471: small subunit 18S ribosomal RNA [K01979]
- 125966476: small subunit 18S ribosomal RNA [K01979]
- 125966479: small subunit 18S ribosomal RNA [K01979]
- 125966482: small subunit 18S ribosomal RNA [K01979]
- 125966486: small subunit 18S ribosomal RNA [K01979]
- 125966523: small subunit 18S ribosomal RNA [K01979]
- 125966526: small subunit 18S ribosomal RNA [K01979]
- 125966530: small subunit 18S ribosomal RNA [K01979]
- 125966533: small subunit 18S ribosomal RNA [K01979]
- 125966536: small subunit 18S ribosomal RNA [K01979]
- 125966539: small subunit 18S ribosomal RNA [K01979]
- 125966542: small subunit 18S ribosomal RNA [K01979]
- 125966546: small subunit 18S ribosomal RNA [K01979]
- 125966551: small subunit 18S ribosomal RNA [K01979]
- 125966555: small subunit 18S ribosomal RNA [K01979]
- 125966564: small subunit 18S ribosomal RNA [K01979]
- 125966567: small subunit 18S ribosomal RNA [K01979]
- 125966574: small subunit 18S ribosomal RNA [K01979]
- 125966578: small subunit 18S ribosomal RNA [K01979]
- 125966583: small subunit 18S ribosomal RNA [K01979]
- 125966585: small subunit 18S ribosomal RNA [K01979]
- 125966587: small subunit 18S ribosomal RNA [K01979]
- 125966590: small subunit 18S ribosomal RNA [K01979]
- 125966592: small subunit 18S ribosomal RNA [K01979]
- 125966595: small subunit 18S ribosomal RNA [K01979]
- 125966598: small subunit 18S ribosomal RNA [K01979]
- 125966601: small subunit 18S ribosomal RNA [K01979]
- 125966604: small subunit 18S ribosomal RNA [K01979]
- 125966607: small subunit 18S ribosomal RNA [K01979]
- 125966615: small subunit 18S ribosomal RNA [K01979]
- 125966617: small subunit 18S ribosomal RNA [K01979]
- 125966622: small subunit 18S ribosomal RNA [K01979]
- 125966625: small subunit 18S ribosomal RNA [K01979]
- 125967972: small subunit 18S ribosomal RNA [K01979]
- 125967975: small subunit 18S ribosomal RNA [K01979]
- 125967977: small subunit 18S ribosomal RNA [K01979]
- 125967982: small subunit 18S ribosomal RNA [K01979]
- 125968008: small subunit 18S ribosomal RNA [K01979]
- 125968012: small subunit 18S ribosomal RNA [K01979]
- 125968014: small subunit 18S ribosomal RNA [K01979]
- 125968018: small subunit 18S ribosomal RNA [K01979]
- 125968020: small subunit 18S ribosomal RNA [K01979]
- 125968023: small subunit 18S ribosomal RNA [K01979]
- 125968027: small subunit 18S ribosomal RNA [K01979]
- 125968035: small subunit 18S ribosomal RNA [K01979]
- 125968039: small subunit 18S ribosomal RNA [K01979]
- 125968045: small subunit 18S ribosomal RNA [K01979]
- 125968048: small subunit 18S ribosomal RNA [K01979]
- 125968052: small subunit 18S ribosomal RNA [K01979]
- 125968066: small subunit 18S ribosomal RNA [K01979]
- 125968069: small subunit 18S ribosomal RNA [K01979]
- 125968072: small subunit 18S ribosomal RNA [K01979]
- 125968075: small subunit 18S ribosomal RNA [K01979]
- 125968077: small subunit 18S ribosomal RNA [K01979]
- 125968083: small subunit 18S ribosomal RNA [K01979]
- 125968085: small subunit 18S ribosomal RNA [K01979]
- 125968088: small subunit 18S ribosomal RNA [K01979]
- 125968114: small subunit 18S ribosomal RNA [K01979]
- 125968116: small subunit 18S ribosomal RNA [K01979]
- 125968121: small subunit 18S ribosomal RNA [K01979]
- 125968124: small subunit 18S ribosomal RNA [K01979]
- 125968127: small subunit 18S ribosomal RNA [K01979]
- 125968155: small subunit 18S ribosomal RNA [K01979]
- 125968157: small subunit 18S ribosomal RNA [K01979]
- 125968166: small subunit 18S ribosomal RNA [K01979]
- 125968169: small subunit 18S ribosomal RNA [K01979]
- 125968193: small subunit 18S ribosomal RNA [K01979]
- 125968201: small subunit 18S ribosomal RNA [K01979]
- 125968204: small subunit 18S ribosomal RNA [K01979]
- 125968258: small subunit 18S ribosomal RNA [K01979]
- 125968261: small subunit 18S ribosomal RNA [K01979]
- 125968264: small subunit 18S ribosomal RNA [K01979]
- 125968266: small subunit 18S ribosomal RNA [K01979]
- 125968269: small subunit 18S ribosomal RNA [K01979]
- 125968272: small subunit 18S ribosomal RNA [K01979]
- 125968280: small subunit 18S ribosomal RNA [K01979]
- 125968284: small subunit 18S ribosomal RNA [K01979]
- 125968287: small subunit 18S ribosomal RNA [K01979]
- 125968290: small subunit 18S ribosomal RNA [K01979]
- 125968293: small subunit 18S ribosomal RNA [K01979]
- 125968295: small subunit 18S ribosomal RNA [K01979]
- 125968298: small subunit 18S ribosomal RNA [K01979]
- 125968304: small subunit 18S ribosomal RNA [K01979]
- 125968305: small subunit 18S ribosomal RNA [K01979]
- 125968306: small subunit 18S ribosomal RNA [K01979]
- 125968307: small subunit 18S ribosomal RNA [K01979]
- 125968308: small subunit 18S ribosomal RNA [K01979]
- 125968309: small subunit 18S ribosomal RNA [K01979]
- 125968310: small subunit 18S ribosomal RNA [K01979]
- 125968325: small subunit 18S ribosomal RNA [K01979]
- 125968328: small subunit 18S ribosomal RNA [K01979]
- 125968331: small subunit 18S ribosomal RNA [K01979]
- 125968334: small subunit 18S ribosomal RNA [K01979]
- 125969811: small subunit 18S ribosomal RNA [K01979]
- 125969815: small subunit 18S ribosomal RNA [K01979]
- 125969818: small subunit 18S ribosomal RNA [K01979]
- 125969820: small subunit 18S ribosomal RNA [K01979]
- 125969823: small subunit 18S ribosomal RNA [K01979]
- 125969831: small subunit 18S ribosomal RNA [K01979]
- 125969832: small subunit 18S ribosomal RNA [K01979]
- 125969833: small subunit 18S ribosomal RNA [K01979]
- 125969834: small subunit 18S ribosomal RNA [K01979]
- 125969835: small subunit 18S ribosomal RNA [K01979]
- 125969836: small subunit 18S ribosomal RNA [K01979]
- 125969837: small subunit 18S ribosomal RNA [K01979]
- 125969855: small subunit 18S ribosomal RNA [K01979]
- 125969860: small subunit 18S ribosomal RNA [K01979]
- 125969870: small subunit 18S ribosomal RNA [K01979]
- 125969877: small subunit 18S ribosomal RNA [K01979]
- 125969878: small subunit 18S ribosomal RNA [K01979]
- 125969879: small subunit 18S ribosomal RNA [K01979]
- 125969880: small subunit 18S ribosomal RNA [K01979]
- 125969881: small subunit 18S ribosomal RNA [K01979]
- 125969882: small subunit 18S ribosomal RNA [K01979]
- 125969896: small subunit 18S ribosomal RNA [K01979]
- 125969897: small subunit 18S ribosomal RNA [K01979]
- 125969898: small subunit 18S ribosomal RNA [K01979]
- 125969899: small subunit 18S ribosomal RNA [K01979]
- 125969900: small subunit 18S ribosomal RNA [K01979]
- 125969901: small subunit 18S ribosomal RNA [K01979]
- 125969916: small subunit 18S ribosomal RNA [K01979]
- 125969917: small subunit 18S ribosomal RNA [K01979]
- 125969918: small subunit 18S ribosomal RNA [K01979]
- 125969919: small subunit 18S ribosomal RNA [K01979]
- 125969920: small subunit 18S ribosomal RNA [K01979]
- 125969921: small subunit 18S ribosomal RNA [K01979]
- 125969937: small subunit 18S ribosomal RNA [K01979]
- 125969938: small subunit 18S ribosomal RNA [K01979]
- 125969939: small subunit 18S ribosomal RNA [K01979]
- 125969940: small subunit 18S ribosomal RNA [K01979]
- 125969941: small subunit 18S ribosomal RNA [K01979]
- 125969942: small subunit 18S ribosomal RNA [K01979]
- 125969943: small subunit 18S ribosomal RNA [K01979]
- 125969960: small subunit 18S ribosomal RNA [K01979]
- 125969961: small subunit 18S ribosomal RNA [K01979]
- 125969962: small subunit 18S ribosomal RNA [K01979]
- 125969963: small subunit 18S ribosomal RNA [K01979]
- 125969965: small subunit 18S ribosomal RNA [K01979]
- 125969966: small subunit 18S ribosomal RNA [K01979]
- 125969979: small subunit 18S ribosomal RNA [K01979]
- 125969980: small subunit 18S ribosomal RNA [K01979]
- 125969981: small subunit 18S ribosomal RNA [K01979]
- 125969982: small subunit 18S ribosomal RNA [K01979]
- 125969983: small subunit 18S ribosomal RNA [K01979]
- 125971652: small subunit 18S ribosomal RNA [K01979]
- 125971653: small subunit 18S ribosomal RNA [K01979]
- 125971654: small subunit 18S ribosomal RNA [K01979]
- 125971655: small subunit 18S ribosomal RNA [K01979]
- 125971656: small subunit 18S ribosomal RNA [K01979]
- 125971669: small subunit 18S ribosomal RNA [K01979]
- 125971670: small subunit 18S ribosomal RNA [K01979]
- 125971671: small subunit 18S ribosomal RNA [K01979]
- 125971672: small subunit 18S ribosomal RNA [K01979]
- 125971684: small subunit 18S ribosomal RNA [K01979]
- 125971685: small subunit 18S ribosomal RNA [K01979]
- 125971686: small subunit 18S ribosomal RNA [K01979]
- 125971687: small subunit 18S ribosomal RNA [K01979]
- 125971688: small subunit 18S ribosomal RNA [K01979]
- 125971689: small subunit 18S ribosomal RNA [K01979]
- 125971717: small subunit 18S ribosomal RNA [K01979]
- 125971718: small subunit 18S ribosomal RNA [K01979]
- 125971719: small subunit 18S ribosomal RNA [K01979]
- 125971720: small subunit 18S ribosomal RNA [K01979]
- 125971721: small subunit 18S ribosomal RNA [K01979]
- 125971735: small subunit 18S ribosomal RNA [K01979]
- 125971736: small subunit 18S ribosomal RNA [K01979]
- 125971737: small subunit 18S ribosomal RNA [K01979]
- 125971738: small subunit 18S ribosomal RNA [K01979]
- 125971739: small subunit 18S ribosomal RNA [K01979]
- 125973088: small subunit 18S ribosomal RNA [K01979]
- 125973089: small subunit 18S ribosomal RNA [K01979]
- 125973090: small subunit 18S ribosomal RNA [K01979]
- 125973091: small subunit 18S ribosomal RNA [K01979]
- 125973093: small subunit 18S ribosomal RNA [K01979]
- 125973114: small subunit 18S ribosomal RNA [K01979]
- 125973115: small subunit 18S ribosomal RNA [K01979]
- 125973116: small subunit 18S ribosomal RNA [K01979]
- 125973125: small subunit 18S ribosomal RNA [K01979]
- 125973127: small subunit 18S ribosomal RNA [K01979]
- 125973128: small subunit 18S ribosomal RNA [K01979]
- 125973129: small subunit 18S ribosomal RNA [K01979]
- 125973130: small subunit 18S ribosomal RNA [K01979]
- 125973131: small subunit 18S ribosomal RNA [K01979]
- 125973143: small subunit 18S ribosomal RNA [K01979]
- 125973144: small subunit 18S ribosomal RNA [K01979]
- 125973145: small subunit 18S ribosomal RNA [K01979]
- 125973146: small subunit 18S ribosomal RNA [K01979]
- 125973157: small subunit 18S ribosomal RNA [K01979]
- 125973163: small subunit 18S ribosomal RNA [K01979]
- 125973164: small subunit 18S ribosomal RNA [K01979]
- 125974510: small subunit 18S ribosomal RNA [K01979]
- 125974511: small subunit 18S ribosomal RNA [K01979]
- 125974512: small subunit 18S ribosomal RNA [K01979]
- 125974521: small subunit 18S ribosomal RNA [K01979]
- 125974523: small subunit 18S ribosomal RNA [K01979]
- 125974524: small subunit 18S ribosomal RNA [K01979]
- 125974525: small subunit 18S ribosomal RNA [K01979]
- 125974534: small subunit 18S ribosomal RNA [K01979]
- 125974541: small subunit 18S ribosomal RNA [K01979]
- 125974547: small subunit 18S ribosomal RNA [K01979]
- 125974548: small subunit 18S ribosomal RNA [K01979]
- 125974550: small subunit 18S ribosomal RNA [K01979]
- 125974556: small subunit 18S ribosomal RNA [K01979]
- 125974557: small subunit 18S ribosomal RNA [K01979]
- 125974559: small subunit 18S ribosomal RNA [K01979]
- 125974560: small subunit 18S ribosomal RNA [K01979]
- 125974561: small subunit 18S ribosomal RNA [K01979]
- 125974569: small subunit 18S ribosomal RNA [K01979]
- 125974572: small subunit 18S ribosomal RNA [K01979]
- 125974578: small subunit 18S ribosomal RNA [K01979]
- 125974579: small subunit 18S ribosomal RNA [K01979]
- 125974611: small subunit 18S ribosomal RNA [K01979]
- 125974612: small subunit 18S ribosomal RNA [K01979]
- 125974620: small subunit 18S ribosomal RNA [K01979]
- 125976001: small subunit 18S ribosomal RNA [K01979]
- 125976007: small subunit 18S ribosomal RNA [K01979]
- 125976008: small subunit 18S ribosomal RNA [K01979]
- 125976010: small subunit 18S ribosomal RNA [K01979]
- 125976016: small subunit 18S ribosomal RNA [K01979]
- 125976017: small subunit 18S ribosomal RNA [K01979]
- 125976020: small subunit 18S ribosomal RNA [K01979]
- 125976025: small subunit 18S ribosomal RNA [K01979]
- 125976026: small subunit 18S ribosomal RNA [K01979]
- 125976028: small subunit 18S ribosomal RNA [K01979]
- 125976034: small subunit 18S ribosomal RNA [K01979]
- 125976035: small subunit 18S ribosomal RNA [K01979]
- 125976037: small subunit 18S ribosomal RNA [K01979]
- 125976043: small subunit 18S ribosomal RNA [K01979]
- 125976044: small subunit 18S ribosomal RNA [K01979]
- 125976046: small subunit 18S ribosomal RNA [K01979]
- 125976052: small subunit 18S ribosomal RNA [K01979]
- 125976053: small subunit 18S ribosomal RNA [K01979]
- 125976055: small subunit 18S ribosomal RNA [K01979]
- 125976063: small subunit 18S ribosomal RNA [K01979]
- 125976070: small subunit 18S ribosomal RNA [K01979]
- 125976071: small subunit 18S ribosomal RNA [K01979]
- 125976622: small subunit 18S ribosomal RNA [K01979]
- 125976623: small subunit 18S ribosomal RNA [K01979]
- 125976625: small subunit 18S ribosomal RNA [K01979]
- 125976630: small subunit 18S ribosomal RNA [K01979]
- 125976631: small subunit 18S ribosomal RNA [K01979]
- 125976636: small subunit 18S ribosomal RNA [K01979]
- 125976643: small subunit 18S ribosomal RNA [K01979]
- 125976644: small subunit 18S ribosomal RNA [K01979]
- 125976646: small subunit 18S ribosomal RNA [K01979]
- 125976652: small subunit 18S ribosomal RNA [K01979]
- 125976653: small subunit 18S ribosomal RNA [K01979]
- 125976657: small subunit 18S ribosomal RNA [K01979]
- 125976658: small subunit 18S ribosomal RNA [K01979]
- 125976667: small subunit 18S ribosomal RNA [K01979]
- 125976672: small subunit 18S ribosomal RNA [K01979]
- 125976673: small subunit 18S ribosomal RNA [K01979]
- 125977986: small subunit 18S ribosomal RNA [K01979]
- 125977992: small subunit 18S ribosomal RNA [K01979]
- 125977993: small subunit 18S ribosomal RNA [K01979]
- 125977999: small subunit 18S ribosomal RNA [K01979]
- 125978002: small subunit 18S ribosomal RNA [K01979]
- 125978008: small subunit 18S ribosomal RNA [K01979]
- 125978009: small subunit 18S ribosomal RNA [K01979]
- 125978014: small subunit 18S ribosomal RNA [K01979]
- 125978015: small subunit 18S ribosomal RNA [K01979]
- 125978020: small subunit 18S ribosomal RNA [K01979]
- 125978021: small subunit 18S ribosomal RNA [K01979]
- 125978026: small subunit 18S ribosomal RNA [K01979]
- 125978027: small subunit 18S ribosomal RNA [K01979]
- 125978033: small subunit 18S ribosomal RNA [K01979]
- 125978034: small subunit 18S ribosomal RNA [K01979]
- 125978040: small subunit 18S ribosomal RNA [K01979]
- 125978041: small subunit 18S ribosomal RNA [K01979]
- 125978046: small subunit 18S ribosomal RNA [K01979]
- 125978051: small subunit 18S ribosomal RNA [K01979]
- 125978052: small subunit 18S ribosomal RNA [K01979]
- 125979125: small subunit 18S ribosomal RNA [K01979]
- 125979126: small subunit 18S ribosomal RNA [K01979]
- 125979131: small subunit 18S ribosomal RNA [K01979]
- 125979132: small subunit 18S ribosomal RNA [K01979]
- 125979138: small subunit 18S ribosomal RNA [K01979]
- 125979139: small subunit 18S ribosomal RNA [K01979]
- 125979144: small subunit 18S ribosomal RNA [K01979]
- 125979145: small subunit 18S ribosomal RNA [K01979]
- 125979151: small subunit 18S ribosomal RNA [K01979]
- 125979152: small subunit 18S ribosomal RNA [K01979]
- 125979157: small subunit 18S ribosomal RNA [K01979]
- 125979158: small subunit 18S ribosomal RNA [K01979]
- 125979163: small subunit 18S ribosomal RNA [K01979]
- 125979164: small subunit 18S ribosomal RNA [K01979]
- 125979169: small subunit 18S ribosomal RNA [K01979]
- 125979170: small subunit 18S ribosomal RNA [K01979]
- 125979175: small subunit 18S ribosomal RNA [K01979]
- 125979177: small subunit 18S ribosomal RNA [K01979]
- 125980323: small subunit 18S ribosomal RNA [K01979]
- 125980324: small subunit 18S ribosomal RNA [K01979]
- 125980328: small subunit 18S ribosomal RNA [K01979]
- 125980334: small subunit 18S ribosomal RNA [K01979]
- 125980335: small subunit 18S ribosomal RNA [K01979]
- 125980340: small subunit 18S ribosomal RNA [K01979]
- 125980341: small subunit 18S ribosomal RNA [K01979]
- 125980345: small subunit 18S ribosomal RNA [K01979]
- 125980349: small subunit 18S ribosomal RNA [K01979]
- 125980354: small subunit 18S ribosomal RNA [K01979]
- 125980355: small subunit 18S ribosomal RNA [K01979]
- 125980360: small subunit 18S ribosomal RNA [K01979]
- 125980361: small subunit 18S ribosomal RNA [K01979]
- 125980366: small subunit 18S ribosomal RNA [K01979]
- 125980367: small subunit 18S ribosomal RNA [K01979]
- 125980371: small subunit 18S ribosomal RNA [K01979]
- 125981655: small subunit 18S ribosomal RNA [K01979]
- 125981660: small subunit 18S ribosomal RNA [K01979]
- 125981661: small subunit 18S ribosomal RNA [K01979]
- 125981666: small subunit 18S ribosomal RNA [K01979]
- 125981667: small subunit 18S ribosomal RNA [K01979]
- 125981672: small subunit 18S ribosomal RNA [K01979]
- 125981673: small subunit 18S ribosomal RNA [K01979]
- 125981677: small subunit 18S ribosomal RNA [K01979]
- 125981682: small subunit 18S ribosomal RNA [K01979]
- 125981683: small subunit 18S ribosomal RNA [K01979]
- 125981686: small subunit 18S ribosomal RNA [K01979]
- 125981693: small subunit 18S ribosomal RNA [K01979]
- 125981694: small subunit 18S ribosomal RNA [K01979]
- 125981697: small subunit 18S ribosomal RNA [K01979]
- 125982949: small subunit 18S ribosomal RNA [K01979]
- 125982955: small subunit 18S ribosomal RNA [K01979]
- 125982961: small subunit 18S ribosomal RNA [K01979]
- 125982962: small subunit 18S ribosomal RNA [K01979]
- 125982968: small subunit 18S ribosomal RNA [K01979]
- 125982969: small subunit 18S ribosomal RNA [K01979]
- 125982973: small subunit 18S ribosomal RNA [K01979]
- 125982974: small subunit 18S ribosomal RNA [K01979]
- 125982979: small subunit 18S ribosomal RNA [K01979]
- 125982980: small subunit 18S ribosomal RNA [K01979]
- 125982985: small subunit 18S ribosomal RNA [K01979]
- 125982986: small subunit 18S ribosomal RNA [K01979]
- 125982996: small subunit 18S ribosomal RNA [K01979]
- 125983001: small subunit 18S ribosomal RNA [K01979]
- 125984383: small subunit 18S ribosomal RNA [K01979]
- 125984386: small subunit 18S ribosomal RNA [K01979]
- 125984391: small subunit 18S ribosomal RNA [K01979]
- 125984392: small subunit 18S ribosomal RNA [K01979]
- 125984397: small subunit 18S ribosomal RNA [K01979]
- 125984398: small subunit 18S ribosomal RNA [K01979]
- 125984402: small subunit 18S ribosomal RNA [K01979]
- 125984405: small subunit 18S ribosomal RNA [K01979]
- 125984408: small subunit 18S ribosomal RNA [K01979]
- 125984411: small subunit 18S ribosomal RNA [K01979]
- 125984414: small subunit 18S ribosomal RNA [K01979]
- 125985554: small subunit 18S ribosomal RNA [K01979]
- 125985583: small subunit 18S ribosomal RNA [K01979]
- 125985584: small subunit 18S ribosomal RNA [K01979]
- 125985587: small subunit 18S ribosomal RNA [K01979]
- 125985593: small subunit 18S ribosomal RNA [K01979]
- 125985594: small subunit 18S ribosomal RNA [K01979]
- 125985597: small subunit 18S ribosomal RNA [K01979]
- 125985603: small subunit 18S ribosomal RNA [K01979]
- 125985608: small subunit 18S ribosomal RNA [K01979]
- 125985609: small subunit 18S ribosomal RNA [K01979]
- 125985614: small subunit 18S ribosomal RNA [K01979]
- 125985615: small subunit 18S ribosomal RNA [K01979]
- 125985618: small subunit 18S ribosomal RNA [K01979]
- 125985621: small subunit 18S ribosomal RNA [K01979]
- 125986479: small subunit 18S ribosomal RNA [K01979]
- 125986480: small subunit 18S ribosomal RNA [K01979]
- 125986484: small subunit 18S ribosomal RNA [K01979]
- 125986485: small subunit 18S ribosomal RNA [K01979]
- 125986487: small subunit 18S ribosomal RNA [K01979]
- 125986493: small subunit 18S ribosomal RNA [K01979]
- 125986496: small subunit 18S ribosomal RNA [K01979]
- 125986501: small subunit 18S ribosomal RNA [K01979]
- 125986505: small subunit 18S ribosomal RNA [K01979]
- 125986508: small subunit 18S ribosomal RNA [K01979]
- 125986511: small subunit 18S ribosomal RNA [K01979]
- 125987641: small subunit 18S ribosomal RNA [K01979]
- 125987645: small subunit 18S ribosomal RNA [K01979]
- 125987648: small subunit 18S ribosomal RNA [K01979]
- 125987651: small subunit 18S ribosomal RNA [K01979]
- 125987656: small subunit 18S ribosomal RNA [K01979]
- 125987657: small subunit 18S ribosomal RNA [K01979]
- 125987661: small subunit 18S ribosomal RNA [K01979]
- 125987667: small subunit 18S ribosomal RNA [K01979]
- 125987671: small subunit 18S ribosomal RNA [K01979]
- 125987672: small subunit 18S ribosomal RNA [K01979]
- 125987677: small subunit 18S ribosomal RNA [K01979]
- 125990798: small subunit 18S ribosomal RNA [K01979]
- 125990799: small subunit 18S ribosomal RNA [K01979]
- 125990804: small subunit 18S ribosomal RNA [K01979]
- 125990805: small subunit 18S ribosomal RNA [K01979]
- 125990808: small subunit 18S ribosomal RNA [K01979]
- 125990812: small subunit 18S ribosomal RNA [K01979]
- 125990817: small subunit 18S ribosomal RNA [K01979]
- 125990835: small subunit 18S ribosomal RNA [K01979]
- 125990840: small subunit 18S ribosomal RNA [K01979]
- 125991874: small subunit 18S ribosomal RNA [K01979]
- 125991875: small subunit 18S ribosomal RNA [K01979]
- 125991879: small subunit 18S ribosomal RNA [K01979]
- 125991881: small subunit 18S ribosomal RNA [K01979]
- 125991884: small subunit 18S ribosomal RNA [K01979]
- 125991888: small subunit 18S ribosomal RNA [K01979]
- 125991891: small subunit 18S ribosomal RNA [K01979]
- 125991895: small subunit 18S ribosomal RNA [K01979]
- 125991899: small subunit 18S ribosomal RNA [K01979]
- 125992581: small subunit 18S ribosomal RNA [K01979]
- 125992582: small subunit 18S ribosomal RNA [K01979]
- 125992587: small subunit 18S ribosomal RNA [K01979]
- 125992588: small subunit 18S ribosomal RNA [K01979]
- 125992591: small subunit 18S ribosomal RNA [K01979]
- 125992596: small subunit 18S ribosomal RNA [K01979]
- 125992600: small subunit 18S ribosomal RNA [K01979]
- 125992603: small subunit 18S ribosomal RNA [K01979]
- 125992608: small subunit 18S ribosomal RNA [K01979]
- 125992609: small subunit 18S ribosomal RNA [K01979]
- 125992612: small subunit 18S ribosomal RNA [K01979]
- 125992709: small subunit 18S ribosomal RNA [K01979]
- 125992713: small subunit 18S ribosomal RNA [K01979]
- 125992716: small subunit 18S ribosomal RNA [K01979]
- 125992719: small subunit 18S ribosomal RNA [K01979]
- 125992725: small subunit 18S ribosomal RNA [K01979]
- 125992726: small subunit 18S ribosomal RNA [K01979]
- 125992729: small subunit 18S ribosomal RNA [K01979]
- 125992732: small subunit 18S ribosomal RNA [K01979]
- 125992733: small subunit 18S ribosomal RNA [K01979]
- 125992737: small subunit 18S ribosomal RNA [K01979]
- 125992989: small subunit 18S ribosomal RNA [K01979]
- 125992995: small subunit 18S ribosomal RNA [K01979]
- 125992996: small subunit 18S ribosomal RNA [K01979]
- 125992999: small subunit 18S ribosomal RNA [K01979]
- 125993003: small subunit 18S ribosomal RNA [K01979]
- 125993004: small subunit 18S ribosomal RNA [K01979]
- 125993007: small subunit 18S ribosomal RNA [K01979]
- 125993010: small subunit 18S ribosomal RNA [K01979]
- 125993011: small subunit 18S ribosomal RNA [K01979]
- 125993015: small subunit 18S ribosomal RNA [K01979]
- 125993070: small subunit 18S ribosomal RNA [K01979]
- 125993073: small subunit 18S ribosomal RNA [K01979]
- 125993080: small subunit 18S ribosomal RNA [K01979]
- 125993081: small subunit 18S ribosomal RNA [K01979]
- 125993084: small subunit 18S ribosomal RNA [K01979]
- 125993088: small subunit 18S ribosomal RNA [K01979]
- 125993094: small subunit 18S ribosomal RNA [K01979]
- 125993095: small subunit 18S ribosomal RNA [K01979]
- 125993098: small subunit 18S ribosomal RNA [K01979]
- 125993102: small subunit 18S ribosomal RNA [K01979]
- 125993106: small subunit 18S ribosomal RNA [K01979]
- 125993107: small subunit 18S ribosomal RNA [K01979]
- 125993111: small subunit 18S ribosomal RNA [K01979]
- 125993112: small subunit 18S ribosomal RNA [K01979]
- 125993115: small subunit 18S ribosomal RNA [K01979]
- 125993119: small subunit 18S ribosomal RNA [K01979]
- 125993122: small subunit 18S ribosomal RNA [K01979]
- 125993125: small subunit 18S ribosomal RNA [K01979]
- 125993129: small subunit 18S ribosomal RNA [K01979]
- 125993132: small subunit 18S ribosomal RNA [K01979]
- 125993135: small subunit 18S ribosomal RNA [K01979]
- 125993138: small subunit 18S ribosomal RNA [K01979]
- 125993308: small subunit 18S ribosomal RNA [K01979]
- 125993309: small subunit 18S ribosomal RNA [K01979]
- 125993313: small subunit 18S ribosomal RNA [K01979]
- 125993318: small subunit 18S ribosomal RNA [K01979]
- 125993321: small subunit 18S ribosomal RNA [K01979]
- 125993324: small subunit 18S ribosomal RNA [K01979]
- 125993328: small subunit 18S ribosomal RNA [K01979]
- 125993331: small subunit 18S ribosomal RNA [K01979]
- 125993399: small subunit 18S ribosomal RNA [K01979]
- 125993402: small subunit 18S ribosomal RNA [K01979]
- 125993405: small subunit 18S ribosomal RNA [K01979]
- 125993409: small subunit 18S ribosomal RNA [K01979]
- 125993412: small subunit 18S ribosomal RNA [K01979]
- 125993415: small subunit 18S ribosomal RNA [K01979]
- 125993421: small subunit 18S ribosomal RNA [K01979]
- 125993424: small subunit 18S ribosomal RNA [K01979]
- 125993427: small subunit 18S ribosomal RNA [K01979]
- 125993471: small subunit 18S ribosomal RNA [K01979]
- 125993476: small subunit 18S ribosomal RNA [K01979]
- 125993477: small subunit 18S ribosomal RNA [K01979]
- 125993484: small subunit 18S ribosomal RNA [K01979]
- 125993485: small subunit 18S ribosomal RNA [K01979]
- 125993488: small subunit 18S ribosomal RNA [K01979]
- 125993493: small subunit 18S ribosomal RNA [K01979]
- 125993496: small subunit 18S ribosomal RNA [K01979]
- 125993502: small subunit 18S ribosomal RNA [K01979]
- 125966071: large subunit 28S/25S ribosomal RNA [K01982]
- 125966074: large subunit 28S/25S ribosomal RNA [K01982]
- 125966077: large subunit 28S/25S ribosomal RNA [K01982]
- 125966081: large subunit 28S/25S ribosomal RNA [K01982]
- 125966085: large subunit 28S/25S ribosomal RNA [K01982]
- 125966088: large subunit 28S/25S ribosomal RNA [K01982]
- 125966090: large subunit 28S/25S ribosomal RNA [K01982]
- 125966094: large subunit 28S/25S ribosomal RNA [K01982]
- 125966097: large subunit 28S/25S ribosomal RNA [K01982]
- 125966106: large subunit 28S/25S ribosomal RNA [K01982]
- 125966112: large subunit 28S/25S ribosomal RNA [K01982]
- 125966115: large subunit 28S/25S ribosomal RNA [K01982]
- 125966118: large subunit 28S/25S ribosomal RNA [K01982]
- 125966121: large subunit 28S/25S ribosomal RNA [K01982]
- 125966124: large subunit 28S/25S ribosomal RNA [K01982]
- 125966127: large subunit 28S/25S ribosomal RNA [K01982]
- 125966130: large subunit 28S/25S ribosomal RNA [K01982]
- 125966134: large subunit 28S/25S ribosomal RNA [K01982]
- 125966137: large subunit 28S/25S ribosomal RNA [K01982]
- 125966228: large subunit 28S/25S ribosomal RNA [K01982]
- 125966233: large subunit 28S/25S ribosomal RNA [K01982]
- 125966236: large subunit 28S/25S ribosomal RNA [K01982]
- 125966238: large subunit 28S/25S ribosomal RNA [K01982]
- 125966241: large subunit 28S/25S ribosomal RNA [K01982]
- 125966246: large subunit 28S/25S ribosomal RNA [K01982]
- 125966247: large subunit 28S/25S ribosomal RNA [K01982]
- 125966250: large subunit 28S/25S ribosomal RNA [K01982]
- 125966255: large subunit 28S/25S ribosomal RNA [K01982]
- 125966307: large subunit 28S/25S ribosomal RNA [K01982]
- 125966308: large subunit 28S/25S ribosomal RNA [K01982]
- 125966325: large subunit 28S/25S ribosomal RNA [K01982]
- 125966328: large subunit 28S/25S ribosomal RNA [K01982]
- 125966331: large subunit 28S/25S ribosomal RNA [K01982]
- 125966334: large subunit 28S/25S ribosomal RNA [K01982]
- 125966337: large subunit 28S/25S ribosomal RNA [K01982]
- 125966340: large subunit 28S/25S ribosomal RNA [K01982]
- 125966343: large subunit 28S/25S ribosomal RNA [K01982]
- 125966346: large subunit 28S/25S ribosomal RNA [K01982]
- 125966349: large subunit 28S/25S ribosomal RNA [K01982]
- 125966360: large subunit 28S/25S ribosomal RNA [K01982]
- 125966361: large subunit 28S/25S ribosomal RNA [K01982]
- 125966362: large subunit 28S/25S ribosomal RNA [K01982]
- 125966363: large subunit 28S/25S ribosomal RNA [K01982]
- 125966411: large subunit 28S/25S ribosomal RNA [K01982]
- 125966413: large subunit 28S/25S ribosomal RNA [K01982]
- 125966414: large subunit 28S/25S ribosomal RNA [K01982]
- 125966415: large subunit 28S/25S ribosomal RNA [K01982]
- 125966417: large subunit 28S/25S ribosomal RNA [K01982]
- 125966418: large subunit 28S/25S ribosomal RNA [K01982]
- 125966419: large subunit 28S/25S ribosomal RNA [K01982]
- 125966420: large subunit 28S/25S ribosomal RNA [K01982]
- 125966421: large subunit 28S/25S ribosomal RNA [K01982]
- 125966427: large subunit 28S/25S ribosomal RNA [K01982]
- 125966429: large subunit 28S/25S ribosomal RNA [K01982]
- 125966432: large subunit 28S/25S ribosomal RNA [K01982]
- 125966436: large subunit 28S/25S ribosomal RNA [K01982]
- 125966442: large subunit 28S/25S ribosomal RNA [K01982]
- 125966447: large subunit 28S/25S ribosomal RNA [K01982]
- 125966450: large subunit 28S/25S ribosomal RNA [K01982]
- 125966453: large subunit 28S/25S ribosomal RNA [K01982]
- 125966457: large subunit 28S/25S ribosomal RNA [K01982]
- 125966461: large subunit 28S/25S ribosomal RNA [K01982]
- 125966466: large subunit 28S/25S ribosomal RNA [K01982]
- 125966469: large subunit 28S/25S ribosomal RNA [K01982]
- 125966472: large subunit 28S/25S ribosomal RNA [K01982]
- 125966474: large subunit 28S/25S ribosomal RNA [K01982]
- 125966477: large subunit 28S/25S ribosomal RNA [K01982]
- 125966480: large subunit 28S/25S ribosomal RNA [K01982]
- 125966487: large subunit 28S/25S ribosomal RNA [K01982]
- 125966488: large subunit 28S/25S ribosomal RNA [K01982]
- 125966524: large subunit 28S/25S ribosomal RNA [K01982]
- 125966527: large subunit 28S/25S ribosomal RNA [K01982]
- 125966528: large subunit 28S/25S ribosomal RNA [K01982]
- 125966531: large subunit 28S/25S ribosomal RNA [K01982]
- 125966534: large subunit 28S/25S ribosomal RNA [K01982]
- 125966537: large subunit 28S/25S ribosomal RNA [K01982]
- 125966543: large subunit 28S/25S ribosomal RNA [K01982]
- 125966547: large subunit 28S/25S ribosomal RNA [K01982]
- 125966549: large subunit 28S/25S ribosomal RNA [K01982]
- 125966553: large subunit 28S/25S ribosomal RNA [K01982]
- 125966556: large subunit 28S/25S ribosomal RNA [K01982]
- 125966565: large subunit 28S/25S ribosomal RNA [K01982]
- 125966568: large subunit 28S/25S ribosomal RNA [K01982]
- 125966571: large subunit 28S/25S ribosomal RNA [K01982]
- 125966575: large subunit 28S/25S ribosomal RNA [K01982]
- 125966579: large subunit 28S/25S ribosomal RNA [K01982]
- 125966581: large subunit 28S/25S ribosomal RNA [K01982]
- 125966584: large subunit 28S/25S ribosomal RNA [K01982]
- 125966588: large subunit 28S/25S ribosomal RNA [K01982]
- 125966593: large subunit 28S/25S ribosomal RNA [K01982]
- 125966596: large subunit 28S/25S ribosomal RNA [K01982]
- 125966599: large subunit 28S/25S ribosomal RNA [K01982]
- 125966602: large subunit 28S/25S ribosomal RNA [K01982]
- 125966605: large subunit 28S/25S ribosomal RNA [K01982]
- 125966608: large subunit 28S/25S ribosomal RNA [K01982]
- 125966613: large subunit 28S/25S ribosomal RNA [K01982]
- 125966618: large subunit 28S/25S ribosomal RNA [K01982]
- 125966620: large subunit 28S/25S ribosomal RNA [K01982]
- 125966623: large subunit 28S/25S ribosomal RNA [K01982]
- 125967970: large subunit 28S/25S ribosomal RNA [K01982]
- 125967973: large subunit 28S/25S ribosomal RNA [K01982]
- 125967978: large subunit 28S/25S ribosomal RNA [K01982]
- 125967980: large subunit 28S/25S ribosomal RNA [K01982]

The pathway described above: Ribosome - Syngnathus scovelli (Gulf pipefish)
KEGG pathway sscv03010
Class: Genetic Information Processing > Translation
